# O-Antigen repeat unit biosynthesis - Mycolicibacterium mageritense
KEGG pathway mmat00542
Organism: Mycolicibacterium mageritense (Prokaryotes > Bacteria > Actinomycetota > Mycolicibacterium)
Derived from the reference map by orthology, which does not show that the pathway is active here.
Class: Metabolism > Glycan biosynthesis and metabolism

Genes
wecA (MMAGJ_02080): decaprenyl-phosphate N-acetylglucosaminephosphotransferase [K02851; EC 2.7.8.33, 2.7.8.35]
